# Multi-process regulation > phosphatidylinositol and inositol phosphate system > phosphatidylinositol 3,5-bisphosphate signalling > phosphatidylinositol 3,5-bisphosphate 5-phosphatase (SAC1)

Organism: Solanum lycopersicum
Source: MapMan bin assignment (MapMan store resource 539)

Genes assigned to this bin (1):
- Solyc11g022380

Identifier: 27.6.3.3
Parent bin: Multi-process regulation > phosphatidylinositol and inositol phosphate system > phosphatidylinositol 3,5-bisphosphate signalling
